Protein homeostasis > proteolysis > serine-type peptidase activities > mitochondrion Clp-type protease complex > proteolytic component ClpP2
Ceratophyllum demersum, MapMan bin assignment (PLAZA 5.0)

Identifier: 19.4.2.8.1
Parent bin: Protein homeostasis > proteolysis > serine-type peptidase activities > mitochondrion Clp-type protease complex

Genes assigned to this bin (1):
- CDE08G0290
